Pathway: Glycine, serine and threonine metabolism - Arvicola amphibius (Eurasian water vole)
KEGG pathway aamp00260
Organism: Arvicola amphibius (Eurasian water vole) (Eukaryotes > Animals > Mammals > Rodents)
Projected from a reference pathway through KEGG orthologs, so not all of it need apply to this organism.
Class: Metabolism > Amino acid metabolism

[Serine biosynthesis, glycerate-3P => serine (module M00020, complete in this genome)]
1. 3-Phospho-D-glycerate <=> 3-Phosphonooxypyruvate. 3-Phospho-D-glycerate + NAD+ <=> 3-Phosphonooxypyruvate + NADH + H+ (R01513, EC 1.1.1.95). Catalysed by D-3-phosphoglycerate dehydrogenase / 2-oxoglutarate reductase: Phgdh (119800781).
2. 3-Phosphonooxypyruvate <=> O-Phospho-L-serine. O-Phospho-L-serine + 2-Oxoglutarate <=> 3-Phosphonooxypyruvate + L-Glutamate (R04173, EC 2.6.1.52). Catalysed by phosphoserine aminotransferase: Psat1 (119812177), 119827218.
3. O-Phospho-L-serine => L-Serine. O-Phospho-L-serine + H2O <=> L-Serine + Orthophosphate (R00582, EC 3.1.3.3). Catalysed by phosphoserine phosphatase: Psph (119824655).

[Betaine biosynthesis, choline => betaine (module M00555, complete in this genome)]
1. Choline => Betaine aldehyde. Choline + Acceptor <=> Betaine aldehyde + Reduced acceptor (R01025, EC 1.1.99.1). Catalysed by choline dehydrogenase: Chdh (119827244).
2. Betaine aldehyde => Betaine. Betaine aldehyde + NAD+ + H2O <=> Betaine + NADH + 2 H+ (R02565, EC 1.2.1.8). Catalysed by aldehyde dehydrogenase family 7 member A1: Aldh7a1 (119814178). Alternatively: Betaine aldehyde + NADP+ + H2O <=> Betaine + NADPH + 2 H+ (R02566, EC 1.2.1.8). Catalysed by aldehyde dehydrogenase family 7 member A1: Aldh7a1.

[Glycine cleavage system (module M00621, complete in this genome)]
1. Glycine + Lipoylprotein <=> [Protein]-S8-aminomethyldihydrolipoyllysine + CO2 (R03425, EC 1.4.4.2). Catalysed by glycine cleavage system P protein (glycine dehydrogenase): Gldc (119809783).
2. [Protein]-S8-aminomethyldihydrolipoyllysine + Tetrahydrofolate <=> Dihydrolipoylprotein + 5,10-Methylenetetrahydrofolate + Ammonia (R04125, EC 2.1.2.10). Catalysed by glycine cleavage system T protein (aminomethyltransferase): Amt (119810490).
3. Dihydrolipoylprotein => Lipoylprotein. Dihydrolipoylprotein + NAD+ <=> Lipoylprotein + NADH + H+ (R03815, EC 1.8.1.4). Catalysed by dihydrolipoyl dehydrogenase: Dld (119818967).
4. From the substrate of step 2: Glycine + Tetrahydrofolate => Ammonia + 5,10-Methylenetetrahydrofolate. Glycine + Tetrahydrofolate + NAD+ <=> 5,10-Methylenetetrahydrofolate + Ammonia + CO2 + NADH + H+ (R01221, EC 1.4.1.27). Catalysed by glycine cleavage system P protein (glycine dehydrogenase): Gldc; dihydrolipoyl dehydrogenase: Dld; glycine cleavage system T protein (aminomethyltransferase): Amt; glycine cleavage system H protein: Gcsh (119802046), 119807844.

[Betaine metabolism, animals, betaine => glycine (module M00974, complete in this genome)]
1. Betaine => N,N-Dimethylglycine. Betaine + L-Homocysteine <=> N,N-Dimethylglycine + L-Methionine (R02821, EC 2.1.1.5). Catalysed by betaine-homocysteine S-methyltransferase: Bhmt (119810203).
2. N,N-Dimethylglycine => Sarcosine. N,N-Dimethylglycine + Tetrahydrofolate + Electron-transferring flavoprotein <=> Sarcosine + 5,10-Methylenetetrahydrofolate + Reduced electron-transferring flavoprotein (R01565, EC 1.5.8.4). Catalysed by dimethylglycine dehydrogenase: Dmgdh (119810202).
3. Sarcosine => Glycine. Sarcosine + Tetrahydrofolate + Electron-transferring flavoprotein <=> Glycine + 5,10-Methylenetetrahydrofolate + Reduced electron-transferring flavoprotein (R00611, EC 1.5.8.3). Catalysed by sarcosine dehydrogenase: Sardh (119818433).

[Cysteine biosynthesis, homocysteine + serine => cysteine (module M00338, complete in this genome)]
1. L-Serine + L-Homocysteine => L-Cystathionine. L-Serine + L-Homocysteine <=> L-Cystathionine + H2O (R01290, EC 4.2.1.22). Catalysed by cystathionine beta-synthase: Cbs (119822586).
2. L-Cystathionine <=> L-Cysteine. L-Cystathionine + H2O <=> L-Cysteine + Ammonia + 2-Oxobutanoate (R01001, EC 4.4.1.1). Catalysed by cystathionine gamma-lyase: Cth (119800652).

[Creatine pathway (module M00047, complete in this genome)]
1. L-Arginine => Guanidinoacetate. L-Arginine + Glycine <=> L-Ornithine + Guanidinoacetate (R00565, EC 2.1.4.1). Catalysed by glycine amidinotransferase: Gatm (119815660).
2. Guanidinoacetate => Creatine. S-Adenosyl-L-methionine + Guanidinoacetate <=> S-Adenosyl-L-homocysteine + Creatine (R01883, EC 2.1.1.2). Catalysed by guanidinoacetate N-methyltransferase: Gamt (119821293).
3. Creatine => Phosphocreatine. ATP + Creatine <=> ADP + Phosphocreatine (R01881, EC 2.7.3.2). Catalysed by creatine kinase: Ckmt2 (119810067), 119815109, Ckb (119819072); creatine kinase M-type: Ckm (119821187).
4. Phosphocreatine => Creatinine. Phosphocreatine <=> Creatinine + Orthophosphate (R07420). Non-enzymatic.

[Further reactions]
- Sarcosine => Glycine. Sarcosine + H2O + Oxygen <=> Glycine + Formaldehyde + Hydrogen peroxide (R00610, EC 1.5.3.1). Catalysed by sarcosine oxidase / L-pipecolate oxidase: Pipox (119811865).
- Glycine <=> L-Serine. 5,10-Methylenetetrahydrofolate + Glycine + H2O <=> Tetrahydrofolate + L-Serine (R00945, EC 2.1.2.1). Catalysed by glycine hydroxymethyltransferase: Shmt2 (119803342), Shmt1 (119811096).
- L-Serine => Pyruvate. L-Serine <=> Pyruvate + Ammonia (R00220, EC 4.3.1.17, 4.3.1.19). Catalysed by L-serine/L-threonine ammonia-lyase: Sds (119824618), Sdsl (119825076).
- L-Threonine <=> Glycine. L-Threonine <=> Glycine + Acetaldehyde (R00751, EC 4.1.2.48). Catalysed by threonine aldolase: 119811053.
- Glycine => Glyoxylate. Glycine + H2O + Oxygen <=> Glyoxylate + Ammonia + Hydrogen peroxide (R00366, EC 1.4.3.3). Catalysed by D-amino-acid oxidase: Dao (119825252).
- Glycine <=> Sarcosine. S-Adenosyl-L-methionine + Glycine <=> S-Adenosyl-L-homocysteine + Sarcosine (R00367, EC 2.1.1.20). Catalysed by glycine N-methyltransferase: Gnmt (119823462).
- Glycine <=> L-2-Amino-3-oxobutanoic acid. Acetyl-CoA + Glycine <=> CoA + L-2-Amino-3-oxobutanoic acid (R00371, EC 2.3.1.29). Catalysed by glycine C-acetyltransferase: Gcat (119822909).
- Aminoacetone => Methylglyoxal. Aminoacetone + H2O + Oxygen <=> Methylglyoxal + Ammonia + Hydrogen peroxide (R02529, EC 1.4.3.21, 1.4.3.4). Catalysed by monoamine oxidase: Maob (119804577), Maoa (119804656); primary-amine oxidase: Aoc2 (119812301), Aoc3 (119813148).
- Glycine <=> Glyoxylate. Glycine + 2-Oxoglutarate <=> Glyoxylate + L-Glutamate (R00372, EC 2.6.1.44). Catalysed by alanine-glyoxylate transaminase / (R)-3-amino-2-methylpropionate-pyruvate transaminase: Agxt2 (119808770); alanine-glyoxylate transaminase / serine-glyoxylate transaminase / serine-pyruvate transaminase: Agxt (119821071).
- Glycine => 5-Aminolevulinate. Succinyl-CoA + Glycine <=> 5-Aminolevulinate + CoA + CO2 (R00830, EC 2.3.1.37). Catalysed by 5-aminolevulinate synthase: Alas2 (119804588), Alas1 (119810001).
- Glycine <=> L-Allothreonine. L-Allothreonine <=> Glycine + Acetaldehyde (R06171, EC 4.1.2.48). Catalysed by threonine aldolase: 119811053.
- L-Threonine => 2-Oxobutanoate. L-Threonine <=> 2-Oxobutanoate + Ammonia (R00996, EC 4.3.1.19). Catalysed by L-serine/L-threonine ammonia-lyase: Sds, Sdsl.
- L-Threonine => L-2-Amino-3-oxobutanoic acid. L-Threonine + NAD+ <=> L-2-Amino-3-oxobutanoic acid + NADH + H+ (R01465, EC 1.1.1.103). Catalysed by threonine 3-dehydrogenase: 119800518.
- L-Serine <=> Hydroxypyruvate. L-Serine + Pyruvate <=> Hydroxypyruvate + L-Alanine (R00585, EC 2.6.1.51). Catalysed by alanine-glyoxylate transaminase / serine-glyoxylate transaminase / serine-pyruvate transaminase: Agxt.
- L-Serine <=> Glycine. L-Serine + Glyoxylate <=> Hydroxypyruvate + Glycine (R00588, EC 2.6.1.45). Catalysed by alanine-glyoxylate transaminase / serine-glyoxylate transaminase / serine-pyruvate transaminase: Agxt.
- L-Serine <=> D-Serine (R00589, EC 5.1.1.18). Catalysed by serine racemase: Srr (119811286).
- L-Serine => L-Cysteine. L-Serine + Hydrogen sulfide <=> L-Cysteine + H2O (R00891, EC 4.2.1.22). Catalysed by cystathionine beta-synthase: Cbs.
- D-Glycerate <=> Hydroxypyruvate. D-Glycerate + NAD+ <=> Hydroxypyruvate + NADH + H+ (R01388, EC 1.1.1.81). Catalysed by glyoxylate/hydroxypyruvate reductase: Grhpr (119826551).
- D-Glycerate <=> Hydroxypyruvate. D-Glycerate + NADP+ <=> Hydroxypyruvate + NADPH + H+ (R01392, EC 1.1.1.79, 1.1.1.81). Catalysed by glyoxylate/hydroxypyruvate reductase: Grhpr.
- D-Glycerate => 2-Phospho-D-glycerate. D-Glycerate + ATP <=> 2-Phospho-D-glycerate + ADP (R08572, EC 2.7.1.165). Catalysed by glycerate 2-kinase: Glyctk (119810145).
- 2-Phospho-D-glycerate <=> 3-Phospho-D-glycerate (R01518, EC 5.4.2.11). Catalysed by 2,3-bisphosphoglycerate-dependent phosphoglycerate mutase: 119816391, Pgam1 (119816427), 119822577, Pgam2 (119823112), 119827916; bisphosphoglycerate/phosphoglycerate mutase: Bpgm (119807579).

[Modules complete in this genome]
- Serine biosynthesis, glycerate-3P => serine (M00020)
- Cysteine biosynthesis, homocysteine + serine => cysteine (M00338)
- Creatine pathway (M00047)
- Betaine biosynthesis, choline => betaine (M00555)
- Glycine cleavage system (M00621)
- Betaine metabolism, animals, betaine => glycine (M00974)
